Organism: Oryza glaberrima
Source: PlantRegMap

Genes with the motif in their promoter (645):
EPlOGLG00000000106, EPlOGLG00000000734, EPlOGLG00000000760, EPlOGLG00000000765, EPlOGLG00000000843, EPlOGLG00000001006, EPlOGLG00000001036, EPlOGLG00000001084, EPlOGLG00000001133, EPlOGLG00000001171, EPlOGLG00000001172, EPlOGLG00000001391, EPlOGLG00000001435, EPlOGLG00000001544, EPlOGLG00000001586, EPlOGLG00000001599, EPlOGLG00000001745, EPlOGLG00000001801, EPlOGLG00000002152, EPlOGLG00000002191, EPlOGLG00000002192, EPlOGLG00000002268, EPlOGLG00000002352, EPlOGLG00000002401, EPlOGLG00000002669,
EPlOGLG00000002735, EPlOGLG00000002898, EPlOGLG00000002903, EPlOGLG00000002928, EPlOGLG00000002994, EPlOGLG00000003104, EPlOGLG00000003266, EPlOGLG00000003290, EPlOGLG00000003301, EPlOGLG00000003303, EPlOGLG00000003322, EPlOGLG00000003343, EPlOGLG00000003415, EPlOGLG00000003506, EPlOGLG00000003577, EPlOGLG00000003581, EPlOGLG00000003733, EPlOGLG00000003846, EPlOGLG00000003885, EPlOGLG00000003952, EPlOGLG00000004038, EPlOGLG00000004041, EPlOGLG00000004064, EPlOGLG00000004067, EPlOGLG00000004085,
EPlOGLG00000004124, EPlOGLG00000004139, EPlOGLG00000004207, EPlOGLG00000004486, EPlOGLG00000004563, EPlOGLG00000004721, EPlOGLG00000004759, EPlOGLG00000004777, EPlOGLG00000004787, EPlOGLG00000004911, EPlOGLG00000004919, EPlOGLG00000005026, EPlOGLG00000005040, EPlOGLG00000005132, EPlOGLG00000005165, EPlOGLG00000005224, EPlOGLG00000005407, EPlOGLG00000005453, EPlOGLG00000005498, EPlOGLG00000005504, EPlOGLG00000005808, EPlOGLG00000006036, EPlOGLG00000006182, EPlOGLG00000006316, EPlOGLG00000006451,
EPlOGLG00000006501, EPlOGLG00000006562, EPlOGLG00000006856, EPlOGLG00000006878, EPlOGLG00000006916, EPlOGLG00000006941, EPlOGLG00000006966, EPlOGLG00000007451, EPlOGLG00000007539, EPlOGLG00000007560, EPlOGLG00000007774, EPlOGLG00000007863, EPlOGLG00000007913, EPlOGLG00000007922, EPlOGLG00000008213, EPlOGLG00000008390, EPlOGLG00000008441, EPlOGLG00000008498, EPlOGLG00000008781, EPlOGLG00000008856, EPlOGLG00000008923, EPlOGLG00000008992, EPlOGLG00000009021, EPlOGLG00000009147, EPlOGLG00000009247,
EPlOGLG00000009255, EPlOGLG00000009258, EPlOGLG00000009287, EPlOGLG00000009590, EPlOGLG00000009614, EPlOGLG00000009615, EPlOGLG00000009817, EPlOGLG00000009859, EPlOGLG00000009930, EPlOGLG00000009999, EPlOGLG00000010109, EPlOGLG00000010174, EPlOGLG00000010510, EPlOGLG00000010555, EPlOGLG00000010556, EPlOGLG00000010627, EPlOGLG00000010749, EPlOGLG00000010916, EPlOGLG00000010976, EPlOGLG00000011163, EPlOGLG00000011359, EPlOGLG00000011448, EPlOGLG00000011462, EPlOGLG00000011564, EPlOGLG00000011680,
EPlOGLG00000012086, EPlOGLG00000012178, EPlOGLG00000012192, EPlOGLG00000012199, EPlOGLG00000012235, EPlOGLG00000012275, EPlOGLG00000012327, EPlOGLG00000012331, EPlOGLG00000012486, EPlOGLG00000012523, EPlOGLG00000012545, EPlOGLG00000012555, EPlOGLG00000012591, EPlOGLG00000012630, EPlOGLG00000012642, EPlOGLG00000012900, EPlOGLG00000012945, EPlOGLG00000012965, EPlOGLG00000012967, EPlOGLG00000013711, EPlOGLG00000013795, EPlOGLG00000013883, EPlOGLG00000013961, EPlOGLG00000014086, EPlOGLG00000014111,
EPlOGLG00000014169, EPlOGLG00000014310, EPlOGLG00000014311, EPlOGLG00000014314, EPlOGLG00000014393, EPlOGLG00000014528, EPlOGLG00000014551, EPlOGLG00000014600, EPlOGLG00000014643, EPlOGLG00000014683, EPlOGLG00000014690, EPlOGLG00000014779, EPlOGLG00000014862, EPlOGLG00000014863, EPlOGLG00000014895, EPlOGLG00000015001, EPlOGLG00000015004, EPlOGLG00000015337, EPlOGLG00000015536, EPlOGLG00000015613, EPlOGLG00000015692, EPlOGLG00000015742, EPlOGLG00000015975, EPlOGLG00000015977, EPlOGLG00000016103,
EPlOGLG00000016124, EPlOGLG00000016126, EPlOGLG00000016132, EPlOGLG00000016136, EPlOGLG00000016349, EPlOGLG00000016440, EPlOGLG00000016456, EPlOGLG00000016562, EPlOGLG00000016612, EPlOGLG00000016662, EPlOGLG00000016679, EPlOGLG00000016732, EPlOGLG00000016764, EPlOGLG00000016858, EPlOGLG00000016861, EPlOGLG00000016881, EPlOGLG00000016897, EPlOGLG00000016927, EPlOGLG00000016960, EPlOGLG00000017846, EPlOGLG00000017871, EPlOGLG00000017975, EPlOGLG00000018064, EPlOGLG00000018128, EPlOGLG00000018150,
EPlOGLG00000018162, EPlOGLG00000018227, EPlOGLG00000018315, EPlOGLG00000018331, EPlOGLG00000018360, EPlOGLG00000018588, EPlOGLG00000018791, EPlOGLG00000018948, EPlOGLG00000019011, EPlOGLG00000019120, EPlOGLG00000019179, EPlOGLG00000019501, EPlOGLG00000019824, EPlOGLG00000019950, EPlOGLG00000020013, EPlOGLG00000020054, EPlOGLG00000020225, EPlOGLG00000020628, EPlOGLG00000020710, EPlOGLG00000020992, EPlOGLG00000021089, EPlOGLG00000021090, EPlOGLG00000021092, EPlOGLG00000021160, EPlOGLG00000021228,
EPlOGLG00000021453, EPlOGLG00000021772, EPlOGLG00000021903, EPlOGLG00000021948, EPlOGLG00000022289, EPlOGLG00000022361, EPlOGLG00000022518, EPlOGLG00000022589, EPlOGLG00000022641, EPlOGLG00000022770, EPlOGLG00000022822, EPlOGLG00000022868, EPlOGLG00000022974, EPlOGLG00000022976, EPlOGLG00000023028, EPlOGLG00000023049, EPlOGLG00000023150, EPlOGLG00000023180, EPlOGLG00000023294, EPlOGLG00000023495, EPlOGLG00000023652, EPlOGLG00000023729, EPlOGLG00000023870, EPlOGLG00000023876, EPlOGLG00000024017,
EPlOGLG00000024062, EPlOGLG00000024263, EPlOGLG00000024288, EPlOGLG00000024566, EPlOGLG00000024628, EPlOGLG00000024694, EPlOGLG00000024966, EPlOGLG00000025018, EPlOGLG00000025065, EPlOGLG00000025083, EPlOGLG00000025120, EPlOGLG00000025134, EPlOGLG00000025181, EPlOGLG00000025200, EPlOGLG00000025292, EPlOGLG00000025340, EPlOGLG00000025670, EPlOGLG00000025870, EPlOGLG00000026177, EPlOGLG00000026197, EPlOGLG00000026359, EPlOGLG00000026398, EPlOGLG00000026559, EPlOGLG00000026631, EPlOGLG00000026673,
EPlOGLG00000026676, EPlOGLG00000026705, EPlOGLG00000026826, EPlOGLG00000027104, EPlOGLG00000027214, EPlOGLG00000027257, EPlOGLG00000027300, EPlOGLG00000027369, EPlOGLG00000027370, EPlOGLG00000027411, EPlOGLG00000027417, EPlOGLG00000027419, EPlOGLG00000027451, EPlOGLG00000027527, EPlOGLG00000027580, EPlOGLG00000027655, EPlOGLG00000027847, EPlOGLG00000027848, EPlOGLG00000027861, EPlOGLG00000027945, EPlOGLG00000028046, EPlOGLG00000028088, EPlOGLG00000028164, EPlOGLG00000028351, EPlOGLG00000028388,
EPlOGLG00000028480, EPlOGLG00000028910, EPlOGLG00000028912, EPlOGLG00000028915, EPlOGLG00000028936, EPlOGLG00000028992, EPlOGLG00000028993, EPlOGLG00000029080, EPlOGLG00000029220, EPlOGLG00000029264, EPlOGLG00000029459, EPlOGLG00000029585, EPlOGLG00000029640, EPlOGLG00000029756, EPlOGLG00000029820, EPlOGLG00000030103, EPlOGLG00000030153, EPlOGLG00000030878, EPlOGLG00000030971, EPlOGLG00000030974, EPlOGLG00000030975, EPlOGLG00000031094, EPlOGLG00000031137, EPlOGLG00000031684, EPlOGLG00000031743,
EPlOGLG00000031825, EPlOGLG00000031837, EPlOGLG00000031897, EPlOGLG00000031903, EPlOGLG00000032176, EPlOGLG00000032410, EPlOGLG00000032465, EPlOGLG00000032599, EPlOGLG00000032873, EPlOGLG00000032897, EPlOGLG00000032969, EPlOGLG00000032998, EPlOGLG00000033031, EPlOGLG00000033115, EPlOGLG00000033158, EPlOGLG00000033226, EPlOGLG00000033333, EPlOGLG00000033461, EPlOGLG00000033751, EPlOGLG00000033898, EPlOGLG00000034001, EPlOGLG00000034031, EPlOGLG00000034423, EPlOGLG00000034630, EPlOGLG00000034710,
EPlOGLG00000034717, EPlOGLG00000034756, EPlOGLG00000034785, EPlOGLG00000034796, EPlOGLG00000034827, EPlOGLG00000034833, EPlOGLG00000034844, EPlOGLG00000034869, EPlOGLG00000035038, EPlOGLG00000035295, EPlOGLG00000035308, EPlOGLG00000035353, EPlOGLG00000035563, EPlOGLG00000035655, EPlOGLG00000036000, EPlOGLG00000036568, EPlOGLG00000036672, EPlOGLG00000036718, EPlOGLG00000036729, EPlOGLG00000036747, EPlOGLG00000036757, EPlOGLG00000036827, EPlOGLG00000036834, EPlOGLG00000036906, EPlOGLG00000037061,
EPlOGLG00000037143, EPlOGLG00000037215, EPlOGLG00000037282, EPlOGLG00000037470, EPlOGLG00000037625, EPlOGLG00000037719, EPlOGLG00000037769, EPlOGLG00000037832, EPlOGLG00000037833, EPlOGLG00000037864, EPlOGLG00000037903, EPlOGLG00000037960, EPlOGLG00000038017, EPlOGLG00000038232, EPlOGLG00000038256, EPlOGLG00000038368, EPlOGLG00000038868, EPlOGLG00000038914, EPlOGLG00000039020, EPlOGLG00000039118, EPlOGLG00000039136, EPlOGLG00000039137, EPlOGLG00000039138, EPlOGLG00000039139, EPlOGLG00000039310,
EPlOGLG00000039375, EPlOGLG00000039554, EPlOGLG00000039935, EPlOGLG00000040136, EPlOGLG00000040159, EPlOGLG00000040164, EPlOGLG00000040516, EPlOGLG00000040651, EPlOGLG00000040745, EPlOGLG00000040764, EPlOGLG00000040788, EPlOGLG00000040826, EPlOGLG00000041036, EPlOGLG00000041051, ORGLA01G0023100, ORGLA01G0034300, ORGLA01G0062400, ORGLA01G0064000, ORGLA01G0064100, ORGLA01G0080400, ORGLA01G0084100, ORGLA01G0085300, ORGLA01G0131600, ORGLA01G0140900, ORGLA01G0151300,
ORGLA01G0176600, ORGLA01G0200700, ORGLA01G0201800, ORGLA01G0208500, ORGLA01G0281900, ORGLA01G0293800, ORGLA01G0315200, ORGLA01G0323700, ORGLA01G0342600, ORGLA01G0346200, ORGLA01G0354900, ORGLA01G0359200, ORGLA01G0363200, ORGLA01G0379500, ORGLA01G0396100, ORGLA01G0396300, ORGLA01G0411300, ORGLA01G0411500, ORGLA02G0011000, ORGLA02G0045000, ORGLA02G0050500, ORGLA02G0070300, ORGLA02G0071500, ORGLA02G0071800, ORGLA02G0083700,
ORGLA02G0092700, ORGLA02G0098300, ORGLA02G0131400, ORGLA02G0138400, ORGLA02G0165900, ORGLA02G0166900, ORGLA02G0172300, ORGLA02G0190800, ORGLA02G0196800, ORGLA02G0207200, ORGLA02G0257700, ORGLA02G0265500, ORGLA02G0267100, ORGLA02G0268200, ORGLA02G0269500, ORGLA02G0270400, ORGLA02G0284400, ORGLA02G0292400, ORGLA02G0297300, ORGLA02G0317600, ORGLA02G0338900, ORGLA03G0018300, ORGLA03G0028800, ORGLA03G0030600, ORGLA03G0031600,
ORGLA03G0032500, ORGLA03G0037300, ORGLA03G0050100, ORGLA03G0052100, ORGLA03G0062500, ORGLA03G0069700, ORGLA03G0078000, ORGLA03G0090700, ORGLA03G0098500, ORGLA03G0166700, ORGLA03G0181700, ORGLA03G0189000, ORGLA03G0217400, ORGLA03G0222800, ORGLA03G0247700, ORGLA03G0273900, ORGLA03G0292400, ORGLA03G0324200, ORGLA03G0375300, ORGLA03G0376400, ORGLA03G0389700, ORGLA04G0009200, ORGLA04G0029500, ORGLA04G0035200, ORGLA04G0035300,
ORGLA04G0036600, ORGLA04G0037200, ORGLA04G0037800, ORGLA04G0040000, ORGLA04G0098800, ORGLA04G0157600, ORGLA04G0167900, ORGLA04G0169400, ORGLA04G0169600, ORGLA04G0182000, ORGLA04G0191500, ORGLA04G0217000, ORGLA04G0232900, ORGLA04G0233600, ORGLA04G0247100, ORGLA04G0275000, ORGLA05G0010100, ORGLA05G0028200, ORGLA05G0043200, ORGLA05G0073300, ORGLA05G0077500, ORGLA05G0081800, ORGLA05G0110400, ORGLA05G0111200, ORGLA05G0120700,
ORGLA05G0125300, ORGLA05G0139300, ORGLA05G0145200, ORGLA05G0147300, ORGLA05G0156400, ORGLA05G0202400, ORGLA05G0202500, ORGLA05G0215400, ORGLA05G0237000, ORGLA05G0239200, ORGLA06G0004100, ORGLA06G0006200, ORGLA06G0019000, ORGLA06G0036000, ORGLA06G0037400, ORGLA06G0077000, ORGLA06G0080300, ORGLA06G0084600, ORGLA06G0092900, ORGLA06G0094900, ORGLA06G0100200, ORGLA06G0114300, ORGLA06G0114600, ORGLA06G0146100, ORGLA06G0188000,
ORGLA06G0191700, ORGLA06G0193000, ORGLA06G0224900, ORGLA06G0234300, ORGLA06G0277800, ORGLA06G0284900, ORGLA06G0294500, ORGLA06G0297500, ORGLA07G0006100, ORGLA07G0011200, ORGLA07G0012600, ORGLA07G0012800, ORGLA07G0023100, ORGLA07G0041400, ORGLA07G0058800, ORGLA07G0071800, ORGLA07G0082300, ORGLA07G0101500, ORGLA07G0110400, ORGLA07G0133300, ORGLA07G0133900, ORGLA07G0137000, ORGLA07G0138600, ORGLA07G0144600, ORGLA07G0190500,
ORGLA07G0199900, ORGLA07G0212000, ORGLA07G0255200, ORGLA07G0269100, ORGLA08G0001600, ORGLA08G0013000, ORGLA08G0049500, ORGLA08G0050000, ORGLA08G0060300, ORGLA08G0061300, ORGLA08G0069000, ORGLA08G0088900, ORGLA08G0092600, ORGLA08G0104300, ORGLA08G0113800, ORGLA08G0219400, ORGLA09G0002000, ORGLA09G0009500, ORGLA09G0012300, ORGLA09G0022000, ORGLA09G0028200, ORGLA09G0029800, ORGLA09G0039100, ORGLA09G0046700, ORGLA09G0069400,
ORGLA09G0077800, ORGLA09G0095800, ORGLA09G0104100, ORGLA09G0111400, ORGLA09G0114400, ORGLA09G0145400, ORGLA09G0154200, ORGLA09G0161100, ORGLA09G0180200, ORGLA10G0007100, ORGLA10G0032500, ORGLA10G0049300, ORGLA10G0071000, ORGLA10G0079000, ORGLA10G0079400, ORGLA10G0092400, ORGLA10G0093600, ORGLA10G0117800, ORGLA10G0164600, ORGLA10G0166100, ORGLA11G0007400, ORGLA11G0054100, ORGLA11G0055700, ORGLA11G0058300, ORGLA11G0077600,
ORGLA11G0093500, ORGLA11G0155300, ORGLA11G0158500, ORGLA11G0185100, ORGLA11G0187400, ORGLA11G0200700, ORGLA12G0011300, ORGLA12G0020100, ORGLA12G0048100, ORGLA12G0052900, ORGLA12G0070700, ORGLA12G0098100, ORGLA12G0106400, ORGLA12G0130400, ORGLA12G0151000, ORGLA12G0174700, ORGLA12G0181800, ORGLA12G0191900, ORGLA12G0192900, ORGLA12G0199500

Regulon: ORGLA08G0191700 targets
